Pathway: Folate biosynthesis - Mycetohabitans endofungorum B60
KEGG pathway menf00790
Organism: Mycetohabitans endofungorum B60
Genes are placed on KEGG's reference pathway by orthology. The organism may not use every step.
Only part of this genome's gene assignments is listed here.
Class: Metabolism > Metabolism of cofactors and vitamins

## Reactions
* 6-(Hydroxymethyl)-7,8-dihydropterin => 6-Hydroxymethyl-7,8-dihydropterin diphosphate. ATP + 6-(Hydroxymethyl)-7,8-dihydropterin <=> AMP + 6-Hydroxymethyl-7,8-dihydropterin diphosphate (R03503, EC 2.7.6.3). Catalysed by 2-amino-4-hydroxy-6-hydroxymethyldihydropteridine diphosphokinase: folK (IHE33_02865).
* 6-(Hydroxymethyl)-7,8-dihydropterin => Dihydropteroate. 6-(Hydroxymethyl)-7,8-dihydropterin + 4-Aminobenzoate <=> Dihydropteroate + H2O (R03066, EC 2.5.1.15). Catalysed by dihydropteroate synthase: folP (IHE33_04470).
* 6-Hydroxymethyl-7,8-dihydropterin diphosphate => Dihydropteroate. 6-Hydroxymethyl-7,8-dihydropterin diphosphate + 4-Aminobenzoate <=> Diphosphate + Dihydropteroate (R03067, EC 2.5.1.15). Catalysed by dihydropteroate synthase: folP.
* GTP => 2,5-Diamino-6-(5-phospho-D-ribosylamino)pyrimidin-4(3H)-one. GTP + 4 H2O <=> Formate + 2,5-Diamino-6-(5-phospho-D-ribosylamino)pyrimidin-4(3H)-one + 2 Orthophosphate (R00425, EC 3.5.4.25). Catalysed by 3,4-dihydroxy 2-butanone 4-phosphate synthase / GTP cyclohydrolase II: ribB (IHE33_09435).
* 7-Carboxy-7-carbaguanine => 7-Cyano-7-carbaguanine. 2 ATP + Ammonia + 7-Carboxy-7-carbaguanine <=> 2 AMP + 2 Diphosphate + 7-Cyano-7-carbaguanine (R09978, EC 6.3.4.20). Catalysed by 7-cyano-7-deazaguanine synthase: queC (IHE33_11845).
* GTP => (8S)-3',8-Cyclo-7,8-dihydroguanosine 5'-triphosphate. GTP + S-Adenosyl-L-methionine + Reduced acceptor <=> (8S)-3',8-Cyclo-7,8-dihydroguanosine 5'-triphosphate + 5'-Deoxyadenosine + L-Methionine + Acceptor (R09394, EC 4.1.99.22). Catalysed by GTP 3',8-cyclase: moaA (IHE33_04150).

## Modules complete in this genome
* PreQ1 biosynthesis, GTP => 7-Aminomethyl-7-deazaguanine (M00988)
